2780086.3 (emmamglass/ProbioticsAndWomensHealth): Selenocompound metabolism
Organism: Sandaracinobacteroides hominis
7 reactions and 24 genes.
The model file names no subsystems; reactions are grouped by the subsystem or pathway that their identifiers have in BiGG, VMH, KEGG or MetaCyc, so a group may be only a fragment of its pathway.
Identifiers like nde:NIDE0411 are KEGG genes, often of other species, which seem to stand in for this genome's matching genes.

1. ATP:selenate adenylyltransferase, EC 2.7.7.4
   Selenate + ATP <=> PPi + Adenylylselenate  (cytosol)
   Genes: nde:NIDE0411 or ssan:NX02_12640 or ssan:NX02_12635 or cad:Curi_c25190 or bpla:bpln_1g25780 or nao:Y958_17670 or azz:DEW08_13305 or arn:CGK93_17580 or sno:Snov_3279

2. Hydrogen selenide:NADP+ oxidoreductase, EC 1.8.1.-, 1.8.1.9
   Selenite + 3 NADPH + 4 H+ <=> Selenide + 3 H2O + 3 NADP  (cytosol)
   Genes: tsm:ASU32_13775 or rhq:IM25_04255 or hlr:HALLA_16110 or vdi:Vdis_2117 or tfa:BW733_11380 or sand:H3309_16060 or smal:SMALA_2227

3. Selenide,Water Dikinase, EC 2.7.9.3
   H2O + ATP + Selenide <=> Selenophosphate + Phosphate + AMP + H+  (cytosol)
   Genes: chq:AQ619_14850 or bmed:GYM46_14115

4. methaneselenol:NADP+ oxidoreductase, EC 1.8.1.9
   Methylselenic acid + 2 NADPH + 3 H+ <=> Methaneselenol + 2 H2O + 2 NADP  (cytosol)
   Genes: tsm:ASU32_13775 or rhq:IM25_04255 or hlr:HALLA_16110 or vdi:Vdis_2117 or tfa:BW733_11380 or sand:H3309_16060 or smal:SMALA_2227

5. Selenomethionine methanethiol-lyase (deaminating), EC 4.4.1.1, 4.4.1.11
   Selenomethionine + H2O <=> Methaneselenol + NH3 + 2-Oxobutyrate  (cytosol)
   Genes: sphs:ETR14_13500

6. Selenocystathionine L-homocysteine-lyase (deaminating), EC 4.4.1.8
   Selenocystathionine + H2O <=> NH3 + Pyruvate + Selenohomocysteine  (cytosol)
   Genes: sand:H3309_04365

7. 5-methyltetrahydropteroyltri-L-glutamate:L-selenohomocysteine Se-methyltransferase, EC 2.1.1.13, 2.1.1.14
   5-Methyltetrahydropteroyltri-L-glutamate + Selenohomocysteine <=> Tetrahydropteroyltri-L-glutamate + Selenomethionine  (cytosol)
   Genes: sand:H3309_07805 or sphq:BWQ93_06745 or sand:H3309_07810 or daa:AKL17_2636